Organism: Carica papaya
Source: MapMan bin assignment (PLAZA 5.0)

Genes assigned to this bin (1):
- Cpa.g.sc3.392

MapMan bin: Vesicle trafficking > endocytic trafficking > Retromer-mediated protein recycling > Retromer complex > component VPS26c
Identifier: 22.4.2.1.4
Parent bin: Vesicle trafficking > endocytic trafficking > Retromer-mediated protein recycling > Retromer complex
